Organism: Burkholderia puraquae. Proteins placed by automatic annotation (unreviewed entries).

Sub-pathway: L-glutamate and succinate from L-arginine
Step 2 of 5: N-succinylarginine dihydrolase (EC 3.5.3.23). Genes: astB (B7G54_18560, A0A1X1PEW4)
  N(2)-succinyl-L-arginine + 2 H2O + 2 H(+) = N(2)-succinyl-L-ornithine + 2 NH4(+) + CO2 [RHEA:19533]
Step 4 of 5: succinylglutamate-semialdehyde dehydrogenase (EC 1.2.1.71). Genes: astD (B7G54_18555, A0A1X1PET9)
  N-succinyl-L-glutamate 5-semialdehyde + NAD(+) + H2O = N-succinyl-L-glutamate + NADH + 2 H(+) [RHEA:10812]
Step 5 of 5: succinylglutamate desuccinylase (EC 3.5.1.96). Genes: astE (B7G54_18565, A0A1X1PFK8)
  N-succinyl-L-glutamate + H2O = L-glutamate + succinate [RHEA:15169]

Pathway: L-arginine degradation via AST pathway (amino-acid degradation) in Burkholderia puraquae.
